Sox18
Organism: Rattus norvegicus (translated from human by orthology)
Identifier: F7FNP9

Regulation collected from pathway and interaction resources:
Egr1 induces transcription of Sox18 [ExTRI, GEREDB, NTNU.Curated, Pavlidis2021, TRRUST, DoRothEA confidence D; PMID 20054233]
Nfya induces transcription of Sox18 [NTNU.Curated, SIGNOR, TRRUST, DoRothEA confidence D; PMID 18496767]
Nfyb induces transcription of Sox18 [SIGNOR, TRRUST, DoRothEA confidence D; PMID 18496767]
Nfyc (Nuclear transcription factor Y subunit gamma) induces transcription of Sox18 [SIGNOR, TRRUST, DoRothEA confidence D; PMID 18496767]
Sp3 represses transcription of Sox18 [ExTRI, NTNU.Curated, SIGNOR, TRRUST, DoRothEA confidence D; PMID 18496767]
Znf148 (Zinc finger protein 148) represses transcription of Sox18 [ExTRI, NTNU.Curated, SIGNOR, TRRUST, DoRothEA confidence D; PMID 18496767]